Pathway: Glutathione metabolism - Pyrobaculum neutrophilum
KEGG pathway tne00480
Organism: Pyrobaculum neutrophilum (Prokaryotes > Archaea > Thermoproteota > Pyrobaculum)
Genes are placed on KEGG's reference pathway by orthology. The organism may not use every step.
Class: Metabolism > Metabolism of other amino acids

## Reactions
* Glutathione => Cys-Gly + L-Glutamate. Glutathione + H2O <=> Cys-Gly + L-Glutamate (R00494, EC 3.4.19.13). Catalysed by gamma-glutamyltranspeptidase / glutathione hydrolase: Tneu_1515.
* Cys-Gly => Glycine + L-Cysteine. Cys-Gly + H2O <=> L-Cysteine + Glycine (R00899, EC 3.4.11.2). Catalysed by aminopeptidase N: Tneu_0666.
* Glutathione + L-Amino acid => (5-L-Glutamyl)-L-amino acid + Cys-Gly. Glutathione + L-Amino acid <=> Cys-Gly + (5-L-Glutamyl)-L-amino acid (R01262, EC 2.3.2.2). Catalysed by gamma-glutamyltranspeptidase / glutathione hydrolase: Tneu_1515.
* R-S-Glutathione => R-S-Cysteinylglycine + L-Glutamate. R-S-Glutathione + H2O <=> R-S-Cysteinylglycine + L-Glutamate (R03916, EC 2.3.2.2). Catalysed by gamma-glutamyltranspeptidase / glutathione hydrolase: Tneu_1515.
* R-S-Cysteinylglycine => S-Substituted L-cysteine + Glycine. R-S-Cysteinylglycine + H2O <=> S-Substituted L-cysteine + Glycine (R04951, EC 3.4.11.2). Catalysed by aminopeptidase N: Tneu_0666.
* NADP+ => NADPH. Isocitrate + NADP+ <=> 2-Oxoglutarate + CO2 + NADPH + H+ (R00267, EC 1.1.1.42). Catalysed by isocitrate dehydrogenase: Tneu_0698.
* Putrescine => Spermidine. S-Adenosylmethioninamine + Putrescine <=> 5'-Methylthioadenosine + Spermidine (R01920, EC 2.5.1.16). Catalysed by spermidine synthase: Tneu_0239.
* Cadaverine => Aminopropylcadaverine. S-Adenosylmethioninamine + Cadaverine <=> 5'-Methylthioadenosine + Aminopropylcadaverine (R08359, EC 2.5.1.16). Catalysed by spermidine synthase: Tneu_0239.
